A KEGG organism pathway
Organism: Natrinema sp. J7-2 (Prokaryotes > Archaea > Methanobacteriota > Natrinema)
Genes are placed on KEGG's reference pathway by orthology. The organism may not use every step.
Only part of this genome's gene assignments is listed here.

Reactions
  L-Tyrosine <=> 3-(4-Hydroxyphenyl)pyruvate. L-Tyrosine + 2-Oxoglutarate <=> 3-(4-Hydroxyphenyl)pyruvate + L-Glutamate (R00734, EC 2.6.1.1, 2.6.1.9). Catalysed by aspartate aminotransferase: NJ7G_1211, NJ7G_1312, NJ7G_3742; histidinol-phosphate aminotransferase: NJ7G_0770.
  L-Tyrosine => Tyramine. L-Tyrosine <=> Tyramine + CO2 (R00736, EC 4.1.1.25). Catalysed by tyrosine decarboxylase / aspartate 1-decarboxylase: NJ7G_4186.
  3,4-Dihydroxyphenylethyleneglycol <=> 3,4-Dihydroxymandelaldehyde. 3,4-Dihydroxyphenylethyleneglycol + NAD+ <=> 3,4-Dihydroxymandelaldehyde + NADH + H+ (R04880, EC 1.1.1.1). Catalysed by alcohol dehydrogenase: NJ7G_0359, NJ7G_1014, NJ7G_2015.

Name of this pathway: Tyrosine metabolism - Natrinema sp. J7-2
KEGG pathway nat00350
Class: Metabolism > Amino acid metabolism
